Organism: Salinicoccus halodurans H3B36, genome GCF_001005905.1 (Bacilli); 1 of 33 orthologous groups of one pathway present.

- Rpl7Ae, Ribosomal protein L7Ae (RNA K-turn-binding protein) (COG1358): AAT16_RS05880 (WP_046789981.1, 102 aa)
Not found in this genome: RPP1A (COG2058), RPL13 (COG4352), RPL14A (COG2163), RPL15A (COG1632), RPL18A (COG1727), RPL19A (COG2147), RPL20A (COG2157), RPL21A (COG2139), RPL24A (COG2075), RPL30E (COG1911), RPL31A (COG2097), Rpl32e (COG1717), RPL34A (COG2174), Rpl35A (COG2451), RPL43A (COG1997), RPL37A (COG2126), RPL39 (COG2167), RPL40A (COG1552), RPL42A (COG1631), RPS3A (COG1890), RPS4A (COG1471), RPS6A (COG2125), RPS8A (COG2007), RPS17A (COG1383), RPS19A (COG2238), RPS24A (COG2004), RPS25 (COG4901), RPS26B (COG4830), RPS27ae (COG1998), RPS27A (COG2051), RPS28A (COG2053), RPS30 (COG4919)

Pathway or system: Archaeal ribosomal proteins.
